# Pantothenate and CoA biosynthesis - Caldimonas thermodepolymerans
KEGG pathway sthm00770
Organism: Caldimonas thermodepolymerans (Prokaryotes > Bacteria > Betaproteobacteria > Caldimonas)
Projected from a reference pathway through KEGG orthologs, so not all of it need apply to this organism.
Class: Metabolism > Metabolism of cofactors and vitamins

Pantothenate biosynthesis, valine/L-aspartate => pantothenate (module M00119, complete in this genome):
(1) L-Valine <=> 3-Methyl-2-oxobutanoic acid. L-Valine + 2-Oxoglutarate <=> 3-Methyl-2-oxobutanoic acid + L-Glutamate (R01214, EC 2.6.1.42). Catalysed by branched-chain amino acid aminotransferase: IS481_16970.
(2) 3-Methyl-2-oxobutanoic acid => 2-Dehydropantoate. 5,10-Methylenetetrahydrofolate + 3-Methyl-2-oxobutanoic acid + H2O <=> Tetrahydrofolate + 2-Dehydropantoate (R01226, EC 2.1.2.11). Catalysed by 3-methyl-2-oxobutanoate hydroxymethyltransferase: panB (IS481_13315).
(3) 2-Dehydropantoate <=> (R)-Pantoate. (R)-Pantoate + NADP+ <=> 2-Dehydropantoate + NADPH + H+ (R02472, EC 1.1.1.169). Catalysed by 2-dehydropantoate 2-reductase: IS481_14895, IS481_06485.
(4) New starting compound: L-Aspartate => beta-Alanine. L-Aspartate <=> beta-Alanine + CO2 (R00489, EC 4.1.1.11). Catalysed by aspartate 1-decarboxylase: IS481_01060.
(5) (R)-Pantoate + beta-Alanine => Pantothenate. ATP + (R)-Pantoate + beta-Alanine <=> AMP + Diphosphate + Pantothenate (R02473, EC 6.3.2.1). Catalysed by pantoate--beta-alanine ligase: IS481_13320.

Coenzyme A biosynthesis, pantothenate => CoA (module M00120, complete in this genome):
(1) Pantothenate => D-4'-Phosphopantothenate. ATP + Pantothenate <=> ADP + D-4'-Phosphopantothenate (R03018, EC 2.7.1.33). Catalysed by type III pantothenate kinase: IS481_03030.
(2) D-4'-Phosphopantothenate => (R)-4'-Phosphopantothenoyl-L-cysteine. CTP + D-4'-Phosphopantothenate + L-Cysteine <=> CMP + Diphosphate + (R)-4'-Phosphopantothenoyl-L-cysteine (R04231, EC 6.3.2.5). Catalysed by phosphopantothenoylcysteine decarboxylase / phosphopantothenate---cysteine ligase: coaBC (IS481_11580).
(3) (R)-4'-Phosphopantothenoyl-L-cysteine => Pantetheine 4'-phosphate. (R)-4'-Phosphopantothenoyl-L-cysteine <=> Pantetheine 4'-phosphate + CO2 (R03269, EC 4.1.1.36). Catalysed by phosphopantothenoylcysteine decarboxylase / phosphopantothenate---cysteine ligase: coaBC.
(4) Pantetheine 4'-phosphate <=> Dephospho-CoA. ATP + Pantetheine 4'-phosphate <=> Diphosphate + Dephospho-CoA (R03035, EC 2.7.7.3). Catalysed by pantetheine-phosphate adenylyltransferase: coaD (IS481_14610).
(5) Dephospho-CoA => CoA. ATP + Dephospho-CoA <=> ADP + CoA (R00130, EC 2.7.1.24). Catalysed by dephospho-CoA kinase: IS481_03800.

Further reactions:
- 3-Aminopropanal => beta-Alanine. 3-Aminopropanal + NAD+ + H2O <=> beta-Alanine + NADH + H+ (R00904, EC 1.2.1.3). Catalysed by aldehyde dehydrogenase (NAD+): IS481_04230.
- CoA + Apo-[acyl-carrier protein] => Acyl-carrier protein + Adenosine 3',5'-bisphosphate. CoA + Apo-[acyl-carrier protein] <=> Adenosine 3',5'-bisphosphate + Acyl-carrier protein (R01625, EC 2.7.8.7, 2.7.8.-). Catalysed by holo-[acyl-carrier protein] synthase: IS481_04665; 4'-phosphopantetheinyl transferase: IS481_07315.
- Pyruvate => (S)-2-Acetolactate. (S)-2-Acetolactate + CO2 <=> 2 Pyruvate (R00226, EC 2.2.1.6). Catalysed by acetolactate synthase I/II/III large subunit: IS481_09610, IS481_11070; acetolactate synthase I/III small subunit: ilvN (IS481_11065).
- (S)-2-Acetolactate => (R)-2,3-Dihydroxy-3-methylbutanoate. (R)-2,3-Dihydroxy-3-methylbutanoate + NADP+ <=> (S)-2-Acetolactate + NADPH + H+ (R04439, EC 1.1.1.86). Catalysed by ketol-acid reductoisomerase: ilvC (IS481_11060).
- (R)-2,3-Dihydroxy-3-methylbutanoate => 3-Methyl-2-oxobutanoic acid. (R)-2,3-Dihydroxy-3-methylbutanoate <=> 3-Methyl-2-oxobutanoic acid + H2O (R04441, EC 4.2.1.9). Catalysed by dihydroxy-acid dehydratase: ilvD (IS481_11410).
- 3-Ureidopropionate => beta-Alanine. 3-Ureidopropionate + H2O <=> beta-Alanine + CO2 + Ammonia (R00905, EC 3.5.1.6). Catalysed by beta-ureidopropionase / N-carbamoyl-L-amino-acid hydrolase: IS481_00055, uraD (IS481_04850).
- Pantetheine => Pantetheine 4'-phosphate. ATP + Pantetheine <=> ADP + Pantetheine 4'-phosphate (R02971, EC 2.7.1.33). Catalysed by type III pantothenate kinase: IS481_03030.
- N-((R)-Pantothenoyl)-L-cysteine => (R)-4'-Phosphopantothenoyl-L-cysteine. ATP + N-((R)-Pantothenoyl)-L-cysteine <=> ADP + (R)-4'-Phosphopantothenoyl-L-cysteine (R04391, EC 2.7.1.33). Catalysed by type III pantothenate kinase: IS481_03030.

Modules complete in this genome:
- Valine/isoleucine biosynthesis, pyruvate => valine / 2-oxobutanoate => isoleucine (M00019)
- Pantothenate biosynthesis, valine/L-aspartate => pantothenate (M00119)
- Coenzyme A biosynthesis, pantothenate => CoA (M00120)
